Organism: Agarivorans albus MKT 106. Proteins placed by automatic annotation (unreviewed entries).

Sub-pathway: isopentenyl diphosphate from 1-deoxy-D-xylulose 5-phosphate
Step 1 of 6: 1-deoxy-D-xylulose-5-phosphate reductoisomerase (EC 1.1.1.267). Genes: dxr (AALB_1492, R9PJ83)
  2-C-methyl-D-erythritol 4-phosphate + NADP(+) = 1-deoxy-D-xylulose 5-phosphate + NADPH + H(+) [RHEA:13717]
Step 2 of 6: 2-C-methyl-D-erythritol 4-phosphate cytidylyltransferase (EC 2.7.7.60). Genes: ispD (AALB_3153, R9PP65)
  2-C-methyl-D-erythritol 4-phosphate + CTP + H(+) = 4-CDP-2-C-methyl-D-erythritol + diphosphate [RHEA:13429]
Step 3 of 6: 4-(cytidine 5'-diphospho)-2-C-methyl-D-erythritol kinase (EC 2.7.1.148). Genes: ispE (AALB_2493, R9PMD0)
  4-CDP-2-C-methyl-D-erythritol + ATP = 4-CDP-2-C-methyl-D-erythritol 2-phosphate + ADP + H(+) [RHEA:18437]
Step 4 of 6: 2-C-methyl-D-erythritol 2,4-cyclodiphosphate synthase (EC 4.6.1.12). Genes: ispF (AALB_3152, R9PNV1)
  4-CDP-2-C-methyl-D-erythritol 2-phosphate = 2-C-methyl-D-erythritol 2,4-cyclic diphosphate + CMP [RHEA:23864]
Step 5 of 6: (E)-4-hydroxy-3-methylbut-2-enyl-diphosphate synthase (flavodoxin) (EC 1.17.7.3). Genes: ispG (AALB_1537, R9PJC3)
  (2E)-4-hydroxy-3-methylbut-2-enyl diphosphate + oxidized [flavodoxin] + H2O + 2 H(+) = 2-C-methyl-D-erythritol 2,4-cyclic diphosphate + reduced [flavodoxin] [RHEA:43604]
Step 6 of 6: 4-hydroxy-3-methylbut-2-enyl diphosphate reductase (EC 1.17.7.4). Genes: ispH (AALB_1619, R9PJH9)
  dimethylallyl diphosphate + 2 oxidized [2Fe-2S]-[ferredoxin] + H2O = (2E)-4-hydroxy-3-methylbut-2-enyl diphosphate + 2 reduced [2Fe-2S]-[ferredoxin] + 2 H(+) [RHEA:24825]
  isopentenyl diphosphate + 2 oxidized [2Fe-2S]-[ferredoxin] + H2O = (2E)-4-hydroxy-3-methylbut-2-enyl diphosphate + 2 reduced [2Fe-2S]-[ferredoxin] + 2 H(+) [RHEA:24488]

Pathway: isopentenyl diphosphate biosynthesis via DXP pathway (isoprenoid biosynthesis) in Agarivorans albus MKT 106.
